Pathway: Propanoate metabolism - Cytobacillus oceanisediminis
KEGG pathway bon00640
Organism: Cytobacillus oceanisediminis (Prokaryotes > Bacteria > Bacilli > Cytobacillus)
Projected from a reference pathway through KEGG orthologs, so not all of it need apply to this organism.
Class: Metabolism > Carbohydrate metabolism

[Propanoyl-CoA metabolism, propanoyl-CoA => succinyl-CoA (module M00741, partly present)]
(1) Propanoyl-CoA => (S)-Methylmalonyl-CoA. ATP + Propanoyl-CoA + HCO3- <=> ADP + Orthophosphate + (S)-Methylmalonyl-CoA (R01859, EC 6.4.1.3). Catalysed by propionyl-CoA carboxylase beta subunit: A361_20040.
(2) (S)-Methylmalonyl-CoA <=> (R)-Methylmalonyl-CoA. (R)-Methylmalonyl-CoA <=> (S)-Methylmalonyl-CoA (R02765, EC 5.1.99.1). Catalysed by methylmalonyl-CoA/ethylmalonyl-CoA epimerase: A361_20045.
(3) (R)-Methylmalonyl-CoA <=> Succinyl-CoA (R00833, EC 5.4.99.2). Catalysed by methylmalonyl-CoA mutase: A361_20085, A361_20090.

[Further reactions]
  Propanoyl-CoA <=> Propenoyl-CoA. Electron-transferring flavoprotein + Propanoyl-CoA <=> Reduced electron-transferring flavoprotein + Propenoyl-CoA (R04432, EC 1.3.8.1). Catalysed by butyryl-CoA dehydrogenase: A361_26145.
  Propenoyl-CoA <=> 3-Hydroxypropionyl-CoA. 3-Hydroxypropionyl-CoA <=> Propenoyl-CoA + H2O (R03045, EC 4.2.1.17). Catalysed by enoyl-CoA hydratase: A361_12055.
  3-Oxopropanoate => Acetyl-CoA. 3-Oxopropanoate + CoA + NAD+ <=> Acetyl-CoA + CO2 + NADH + H+ (R00705, EC 1.2.1.18, 1.2.1.27). Catalysed by malonate-semialdehyde dehydrogenase (acetylating) / methylmalonate-semialdehyde dehydrogenase: A361_25235.
  3-Oxopropanoate => Acetyl-CoA. 3-Oxopropanoate + CoA + NADP+ <=> Acetyl-CoA + CO2 + NADPH + H+ (R00706, EC 1.2.1.18). Catalysed by malonate-semialdehyde dehydrogenase (acetylating) / methylmalonate-semialdehyde dehydrogenase: A361_25235.
  Oxaloacetate + Propanoyl-CoA <=> 2-Methylcitrate. 2-Methylcitrate + CoA <=> Propanoyl-CoA + Oxaloacetate + H2O (R00931, EC 2.3.3.5). Catalysed by 2-methylcitrate synthase: A361_22185.
  (Z)-But-2-ene-1,2,3-tricarboxylate <=> (2S,3R)-3-Hydroxybutane-1,2,3-tricarboxylate. (2S,3R)-3-Hydroxybutane-1,2,3-tricarboxylate <=> (Z)-But-2-ene-1,2,3-tricarboxylate + H2O (R04425, EC 4.2.1.99). Catalysed by aconitate hydratase A / 2-methylisocitrate dehydratase: A361_12235.
  (2S,3R)-3-Hydroxybutane-1,2,3-tricarboxylate <=> Succinate. (2S,3R)-3-Hydroxybutane-1,2,3-tricarboxylate <=> Pyruvate + Succinate (R00409, EC 4.1.3.30). Catalysed by isocitrate/methylisocitrate lyase: A361_01965.
  Propanoyl-CoA <=> Propionyladenylate. Propionyladenylate + CoA <=> AMP + Propanoyl-CoA (R00926, EC 6.2.1.1). Catalysed by acetyl-CoA synthetase: A361_22375, A361_22445.
  Propionyladenylate <=> Propanoate. ATP + Propanoate <=> Diphosphate + Propionyladenylate (R01354, EC 6.2.1.1). Catalysed by acetyl-CoA synthetase: A361_22375, A361_22445.
  Propanoyl phosphate <=> Propanoyl-CoA. Propanoyl-CoA + Orthophosphate <=> Propanoyl phosphate + CoA (R00921, EC 2.3.1.8). Catalysed by phosphate acetyltransferase: eutD (A361_26265); putative phosphotransacetylase: A361_13785.
  Thiamin diphosphate + 2-Oxobutanoate => 2-(alpha-Hydroxypropyl)thiamine diphosphate. 2-Oxobutanoate + Thiamin diphosphate <=> 2-(alpha-Hydroxypropyl)thiamine diphosphate + CO2 (R10996, EC 1.2.4.4). Catalysed by 2-oxoisovalerate dehydrogenase E1 component subunit alpha: A361_12120, A361_20105; 2-oxoisovalerate dehydrogenase E1 component subunit beta: A361_12125, A361_20100.
  2-(alpha-Hydroxypropyl)thiamine diphosphate + Enzyme N6-(lipoyl)lysine <=> Enzyme N6-(S-propyldihydrolipoyl)lysine + Thiamin diphosphate (R10997, EC 1.2.4.4). Catalysed by 2-oxoisovalerate dehydrogenase E1 component subunit alpha: A361_12120, A361_20105; 2-oxoisovalerate dehydrogenase E1 component subunit beta: A361_12125, A361_20100.
  Enzyme N6-(S-propyldihydrolipoyl)lysine => Enzyme N6-(dihydrolipoyl)lysine + Propanoyl-CoA. Propanoyl-CoA + Enzyme N6-(dihydrolipoyl)lysine <=> CoA + Enzyme N6-(S-propyldihydrolipoyl)lysine (R10998, EC 2.3.1.168). Catalysed by 2-oxoisovalerate dehydrogenase E2 component (dihydrolipoyl transacylase): A361_12130, A361_20095.
  Enzyme N6-(dihydrolipoyl)lysine => Enzyme N6-(lipoyl)lysine. Enzyme N6-(dihydrolipoyl)lysine + NAD+ <=> Enzyme N6-(lipoyl)lysine + NADH + H+ (R07618, EC 1.8.1.4). Catalysed by dihydrolipoyl dehydrogenase: A361_08805, A361_12135, acoL (A361_16220), A361_20110, A361_27855.
  Propanoate <=> Propanoyl phosphate. ATP + Propanoate <=> ADP + Propanoyl phosphate (R01353, EC 2.7.2.1). Catalysed by acetate kinase: A361_22325.
  beta-Alanine <=> 3-Oxopropanoate. beta-Alanine + 2-Oxoglutarate <=> 3-Oxopropanoate + L-Glutamate (R00908, EC 2.6.1.19). Catalysed by 4-aminobutyrate aminotransferase: A361_05320; 4-aminobutyrate aminotransferase / (S)-3-amino-2-methylpropionate transaminase / 5-aminovalerate transaminase: A361_04095, A361_18685.
  Acetyl-CoA => Malonyl-CoA. ATP + Acetyl-CoA + HCO3- <=> ADP + Orthophosphate + Malonyl-CoA (R00742, EC 6.4.1.2). Catalysed by acetyl-CoA carboxylase, biotin carboxylase subunit: A361_09125, A361_20200; acetyl-CoA carboxylase carboxyl transferase subunit alpha: A361_22220; acetyl-CoA carboxylase carboxyl transferase subunit beta: A361_22225; acetyl-CoA carboxylase biotin carboxyl carrier protein: A361_09130, A361_20205.
  (S)-Methylmalonate semialdehyde => Propanoyl-CoA. (S)-Methylmalonate semialdehyde + CoA + NAD+ <=> Propanoyl-CoA + CO2 + NADH + H+ (R00935, EC 1.2.1.27). Catalysed by malonate-semialdehyde dehydrogenase (acetylating) / methylmalonate-semialdehyde dehydrogenase: A361_25235.
  Succinate <=> Succinyl-CoA. ATP + Succinate + CoA <=> ADP + Orthophosphate + Succinyl-CoA (R00405, EC 6.2.1.5). Catalysed by succinyl-CoA synthetase alpha subunit: A361_09635; succinyl-CoA synthetase beta subunit: sucC (A361_09630).
  2-Hydroxybutanoic acid <=> 2-Oxobutanoate. 2-Hydroxybutanoic acid + NAD+ <=> 2-Oxobutanoate + NADH + H+ (R01000, EC 1.1.1.27). Catalysed by L-lactate dehydrogenase: ldh (A361_26715).
  Glycerone phosphate => Methylglyoxal. Glycerone phosphate <=> Methylglyoxal + Orthophosphate (R01016, EC 4.2.3.3). Catalysed by methylglyoxal synthase: A361_19340.
  (S)-Lactaldehyde <=> Methylglyoxal. (S)-Lactaldehyde + NADP+ <=> Methylglyoxal + NADPH + H+ (R02260, EC 1.1.1.283). Catalysed by methylglyoxal/glyoxal reductase: A361_02455, A361_06505, A361_13125.
